MapMan bin: Carbohydrate metabolism > nucleotide sugar biosynthesis > UDP-D-glucuronic acid biosynthesis > myo-inositol oxidation pathway (MIOP)
Species: Chara braunii
Database: MapMan bin assignment (PLAZA 5.0)
Identifier: 3.13.3.2
Parent bin: Carbohydrate metabolism > nucleotide sugar biosynthesis > UDP-D-glucuronic acid biosynthesis
Child terms with annotated genes: Carbohydrate metabolism > nucleotide sugar biosynthesis > UDP-D-glucuronic acid biosynthesis > myo-inositol oxidation pathway (MIOP) > D-glucuronic acid kinase (1); Carbohydrate metabolism > nucleotide sugar biosynthesis > UDP-D-glucuronic acid biosynthesis > myo-inositol oxidation pathway (MIOP) > multifunctional UDP-monosaccharide pyrophosphorylase (1)

Carbohydrate metabolism > nucleotide sugar biosynthesis > UDP-D-glucuronic acid biosynthesis > myo-inositol oxidation pathway (MIOP) > D-glucuronic acid kinase (1):
CBR_g3618

Carbohydrate metabolism > nucleotide sugar biosynthesis > UDP-D-glucuronic acid biosynthesis > myo-inositol oxidation pathway (MIOP) > multifunctional UDP-monosaccharide pyrophosphorylase (1):
CBR_g38016
